# Lj1g3v3975310 targets (part 1 of 2)

Organism: Lotus japonicus
Source: PlantRegMap
Method: promoter scan with the factor's binding motif, no further support

Genes with the motif in their promoter (3831):
Lj2g3v2984890, Lj5g3v2057440, Lj1g3v0270190, Lj5g3v0975620, Lj0g3v0018919, Lj5g3v1015580, Lj4g3v0620110, Lj1g3v3358840, Lj2g3v3339180, Lj5g3v0510960, Lj0g3v0156589, Lj0g3v0039269, Lj1g3v4565080, Lj4g3v2989060, Lj4g3v1720870, Lj0g3v0166529, Lj0g3v0221979, Lj1g3v3646370, Lj4g3v1219430, Lj0g3v0126489, Lj2g3v1647680, Lj4g3v0484360, Lj4g3v1773650, Lj1g3v4931680, Lj3g3v0937670,
Lj0g3v0086029, Lj1g3v3182270, Lj0g3v0063929, Lj4g3v2573960, Lj2g3v1828380, Lj4g3v2728250, Lj3g3v2341060, Lj5g3v1117210, Lj3g3v0754950, Lj0g3v0061659, Lj1g3v2557410, Lj3g3v3315970, Lj1g3v3944960, Lj6g3v0815810, Lj0g3v0256899, Lj5g3v1517770, Lj0g3v0017319, Lj0g3v0275599, Lj2g3v3224230, Lj2g3v0636150, Lj6g3v0933460, Lj0g3v0098509, Lj2g3v2770050, Lj5g3v0346590, Lj2g3v3121050,
Lj0g3v0251389, Lj0g3v0204419, Lj0g3v0039819, Lj1g3v0411370, Lj4g3v2819960, Lj3g3v0719880, Lj2g3v3107370, Lj0g3v0157379, Lj0g3v0003439, Lj0g3v0085049, Lj4g3v1388630, Lj0g3v0082069, Lj0g3v0169789, Lj0g3v0205439, Lj0g3v0065959, Lj3g3v2693330, Lj6g3v1934000, Lj6g3v0469650, Lj3g3v1114700, Lj0g3v0186609, Lj0g3v0023209, Lj0g3v0064049, Lj2g3v0636410, Lj0g3v0234649, Lj0g3v0212299,
Lj3g3v3132880, Lj3g3v2316610, Lj5g3v1131900, Lj2g3v3106170, Lj3g3v1113610, Lj6g3v1094860, Lj1g3v1486180, Lj0g3v0186869, Lj1g3v3580340, Lj1g3v4728940, Lj6g3v1090150, Lj1g3v2941950, Lj2g3v0392960, Lj1g3v0318710, Lj1g3v2096110, Lj5g3v2241260, Lj4g3v1327680, Lj0g3v0109669, Lj0g3v0159389, Lj2g3v1068790, Lj3g3v3725550, Lj0g3v0192099, Lj0g3v0201679, Lj0g3v0042709, Lj5g3v0296070,
Lj4g3v2270870, Lj0g3v0003589, Lj0g3v0238339, Lj3g3v3613600, Lj1g3v2036340, Lj4g3v1614620, Lj0g3v0092259, Lj3g3v3752320, Lj0g3v0236459, Lj0g3v0076749, Lj3g3v2949670, Lj6g3v1333010, Lj4g3v1389390, Lj6g3v0920370, Lj5g3v2244670, Lj3g3v2054370, Lj0g3v0017309, Lj2g3v0156860, Lj4g3v0119850, Lj4g3v0985710, Lj3g3v2692960, Lj0g3v0139939, Lj6g3v1050160, Lj4g3v2215440, Lj5g3v1003940,
Lj0g3v0224409, Lj0g3v0221759, Lj0g3v0235149, Lj3g3v1473580, Lj6g3v1984560, Lj1g3v2994520, Lj1g3v0128890, Lj0g3v0172769, Lj4g3v0338520, Lj0g3v0277039, Lj4g3v2179150, Lj6g3v1093580, Lj3g3v0744680, Lj0g3v0150329, Lj3g3v3056850, Lj3g3v3314920, Lj4g3v0281000, Lj4g3v2578290, Lj0g3v0011209, Lj1g3v2953560, Lj2g3v2124920, Lj4g3v1983360, Lj1g3v4916310, Lj3g3v0462110, Lj5g3v0612020,
Lj3g3v3523850, Lj2g3v1984630, Lj2g3v1979710, Lj4g3v0072250, Lj0g3v0209259, Lj0g3v0236499, Lj0g3v0155939, Lj3g3v3056720, Lj5g3v1900620, Lj4g3v1719690, Lj0g3v0239919, Lj0g3v0023979, Lj3g3v0338910, Lj4g3v0496490, Lj0g3v0059689, Lj0g3v0152429, Lj2g3v0059400, Lj6g3v0819100, Lj6g3v1093660, Lj3g3v1683560, Lj0g3v0081959, Lj1g3v1527520, Lj5g3v0659890, Lj0g3v0219069, Lj6g3v1898140,
Lj1g3v2941830, Lj0g3v0189369, Lj2g3v1155240, Lj5g3v0085130, Lj0g3v0281749, Lj0g3v0260109, Lj1g3v1220260, Lj1g3v2940660, Lj2g3v2659350, Lj1g3v0411450, Lj2g3v1022340, Lj0g3v0069499, Lj4g3v1141710, Lj4g3v0462710, Lj2g3v0636290, Lj1g3v3329710, Lj5g3v2153860, Lj4g3v1537260, Lj3g3v3639580, Lj5g3v1171070, Lj0g3v0059319, Lj1g3v2580710, Lj1g3v3580420, Lj2g3v1022290, Lj1g3v3891760,
Lj0g3v0124269, Lj1g3v2153450, Lj1g3v4931400, Lj0g3v0245459, Lj6g3v0290860, Lj0g3v0195539, Lj0g3v0060409, Lj4g3v0669810, Lj1g3v2611550, Lj6g3v0057890, Lj0g3v0138179, Lj4g3v1062220, Lj1g3v0969970, Lj1g3v0984120, Lj2g3v1550110, Lj0g3v0182379, Lj4g3v2989040, Lj0g3v0163949, Lj2g3v3019690, Lj0g3v0040529, Lj1g3v3765030, Lj3g3v2693370, Lj5g3v0710960, Lj0g3v0267829, Lj1g3v0411440,
Lj1g3v0162510, Lj5g3v1792320, Lj5g3v0890580, Lj2g3v3319070, Lj0g3v0155549, Lj5g3v1853250, Lj0g3v0061469, Lj0g3v0119059, Lj6g3v1692380, Lj5g3v0659460, Lj4g3v1345750, Lj4g3v1062270, Lj2g3v0276560, Lj5g3v1533320, Lj0g3v0169869, Lj0g3v0286689, Lj5g3v1749340, Lj0g3v0234149, Lj1g3v4790850, Lj6g3v1880000, Lj0g3v0268779, Lj1g3v0415170, Lj4g3v1683180, Lj3g3v2341070, Lj3g3v0950430,
Lj0g3v0156889, Lj0g3v0160199, Lj2g3v1733420, Lj1g3v4554470, Lj4g3v0450760, Lj1g3v0317990, Lj3g3v1665670, Lj4g3v0770910, Lj1g3v4753250, Lj6g3v1468260, Lj0g3v0079559, Lj4g3v0445490, Lj5g3v1599630, Lj0g3v0152249, Lj0g3v0225559, Lj2g3v0878950, Lj5g3v1359450, Lj0g3v0082319, Lj0g3v0012609, Lj0g3v0149629, Lj5g3v2045530, Lj0g3v0185259, Lj0g3v0106289, Lj6g3v0842480, Lj0g3v0090539,
Lj2g3v2572330, Lj0g3v0181289, Lj1g3v3078350, Lj0g3v0009249, Lj1g3v4485300, Lj5g3v0422410, Lj1g3v3641790, Lj5g3v1351990, Lj4g3v0633480, Lj0g3v0011309, Lj3g3v2575770, Lj0g3v0033779, Lj2g3v3150890, Lj0g3v0099799, Lj0g3v0048289, Lj4g3v0644020, Lj0g3v0093939, Lj2g3v1536270, Lj0g3v0078579, Lj0g3v0027019, Lj0g3v0167749, Lj0g3v0253919, Lj0g3v0148409, Lj6g3v0776090, Lj0g3v0155599,
Lj0g3v0055489, Lj6g3v0607230, Lj1g3v0705400, Lj1g3v0591050, Lj0g3v0152209, Lj1g3v4528390, Lj1g3v3330030, Lj6g3v0933450, Lj2g3v1389040, Lj2g3v0921550, Lj4g3v1538280, Lj1g3v1503600, Lj0g3v0144899, Lj1g3v0592070, Lj0g3v0032779, Lj6g3v2018670, Lj6g3v1443470, Lj1g3v0809820, Lj1g3v4955460, Lj0g3v0002949, Lj5g3v0308900, Lj5g3v0615770, Lj3g3v1528120, Lj6g3v1887880, Lj4g3v1660960,
Lj3g3v1729130, Lj0g3v0193639, Lj1g3v4419690, Lj0g3v0202389, Lj3g3v3639010, Lj2g3v1182840, Lj0g3v0155849, Lj0g3v0282109, Lj0g3v0134479, Lj0g3v0124079, Lj2g3v1550300, Lj0g3v0145569, Lj1g3v0270560, Lj2g3v3021750, Lj0g3v0196379, Lj0g3v0258789, Lj6g3v1357540, Lj3g3v0300640.2, Lj6g3v1382230, Lj4g3v0462680, Lj4g3v0684130, Lj4g3v2364200, Lj0g3v0254459, Lj2g3v3339320, Lj3g3v3510290,
Lj4g3v0484330, Lj0g3v0110949, Lj0g3v0242539, Lj4g3v2928710, Lj4g3v1399960, Lj1g3v2838120, Lj0g3v0040679, Lj0g3v0056799, Lj0g3v0207729, Lj3g3v3617830, Lj0g3v0001009, Lj1g3v4338960, Lj5g3v0975660, Lj0g3v0075599, Lj3g3v2983930, Lj3g3v0964190, Lj0g3v0020549, Lj4g3v0015340, Lj1g3v4931690, Lj6g3v1887890, Lj3g3v3541720, Lj5g3v1811580, Lj0g3v0004899, Lj3g3v0420620, Lj6g3v1093340,
Lj1g3v0841580, Lj0g3v0258029, Lj3g3v0612690, Lj5g3v1927340, Lj5g3v0890590, Lj4g3v2214850, Lj1g3v4804130, Lj0g3v0013829, Lj4g3v1316120, Lj1g3v1222480, Lj2g3v1693150, Lj2g3v1192900, Lj1g3v3329390, Lj0g3v0124389, Lj4g3v2336890, Lj4g3v1327570, Lj0g3v0020139, Lj2g3v1925710, Lj1g3v3847320, Lj0g3v0243029, Lj0g3v0114579, Lj0g3v0111249, Lj1g3v1785760, Lj0g3v0026789, Lj2g3v2904910,
Lj3g3v1666000, Lj1g3v0414820, Lj4g3v0336350, Lj0g3v0183619, Lj3g3v1393790, Lj5g3v0615340, Lj0g3v0061649, Lj1g3v0271570, Lj0g3v0121679, Lj4g3v3015250, Lj3g3v1011150, Lj1g3v3053770, Lj0g3v0222799, Lj1g3v1380880, Lj0g3v0111839, Lj0g3v0003579, Lj1g3v2035060, Lj2g3v1068930, Lj1g3v1479440, Lj0g3v0038249, Lj1g3v3902490, Lj6g3v0857950, Lj0g3v0167869, Lj0g3v0184369, Lj1g3v2627530,
Lj1g3v3358730, Lj0g3v0067479, Lj3g3v0684930, Lj2g3v0040570, Lj5g3v0528720, Lj0g3v0047679, Lj3g3v2693350, Lj1g3v1169740, Lj0g3v0141029, Lj0g3v0287779, Lj0g3v0118279, Lj0g3v0206159, Lj3g3v2247040, Lj5g3v0963060, Lj0g3v0146589, Lj0g3v0206559, Lj4g3v1983510, Lj5g3v0706620, Lj0g3v0228469, Lj4g3v0149430, Lj0g3v0032329, Lj3g3v0755170, Lj0g3v0072709, Lj0g3v0198429, Lj3g3v0754940,
Lj1g3v1955070, Lj0g3v0006089, Lj0g3v0249319, Lj2g3v3338960, Lj2g3v3058570, Lj6g3v1162930, Lj0g3v0176849, Lj1g3v3847180, Lj0g3v0120819, Lj4g3v0770900, Lj5g3v0540110, Lj6g3v1077620, Lj0g3v0111919, Lj4g3v2172820, Lj1g3v0411430, Lj0g3v0182029, Lj6g3v1093710, Lj0g3v0003089, Lj4g3v2093770, Lj0g3v0172359, Lj3g3v2809250, Lj3g3v2693340, Lj0g3v0185419, Lj0g3v0032929, Lj0g3v0279309,
Lj2g3v3151910, Lj3g3v3700170, Lj2g3v3413380, Lj0g3v0229919, Lj3g3v2316670, Lj1g3v4864240, Lj0g3v0095509, Lj0g3v0254929, Lj0g3v0101849, Lj6g3v1018320, Lj1g3v4528490, Lj1g3v3330310, Lj0g3v0015199, Lj1g3v1317010, Lj4g3v1286080, Lj0g3v0003489, Lj6g3v1214010, Lj5g3v1724900, Lj3g3v1906560, Lj5g3v2013900, Lj0g3v0055139, Lj2g3v2223010, Lj5g3v1958050, Lj0g3v0237179, Lj4g3v2313620,
Lj3g3v0824800, Lj4g3v1933240, Lj1g3v4565060, Lj4g3v2860610, Lj6g3v1077140, Lj1g3v0627530, Lj1g3v2809380, Lj2g3v0044810, Lj1g3v4226840, Lj2g3v1438460, Lj1g3v0415810, Lj3g3v3639200, Lj0g3v0037579, Lj4g3v1223610, Lj1g3v3021090, Lj0g3v0000229, Lj0g3v0163559, Lj4g3v0462690, Lj1g3v3381410, Lj1g3v4919990, Lj0g3v0106309, Lj0g3v0175189, Lj1g3v4790880, Lj1g3v2581100, Lj0g3v0021009,
Lj0g3v0175279, Lj4g3v1389070, Lj3g3v1378000, Lj3g3v2838590, Lj1g3v2953470, Lj0g3v0246209, Lj6g3v0227440, Lj5g3v0403750, Lj0g3v0249869, Lj0g3v0247899, Lj3g3v1422940, Lj5g3v1015080, Lj1g3v4578470, Lj1g3v3704980, Lj4g3v0770830, Lj3g3v1993730, Lj6g3v1177320, Lj4g3v3020570, Lj0g3v0209019, Lj1g3v2941930, Lj3g3v3032060, Lj2g3v1729170, Lj1g3v2807980, Lj3g3v3527420, Lj1g3v3750620,
Lj0g3v0085139, Lj0g3v0038299, Lj0g3v0238569, Lj0g3v0102239, Lj1g3v4830450, Lj0g3v0176759, Lj4g3v0867530, Lj0g3v0136039, Lj0g3v0098529, Lj0g3v0026929, Lj1g3v4485320, Lj3g3v3236680, Lj0g3v0202979, Lj1g3v3891820, Lj0g3v0279899, Lj2g3v1659270, Lj3g3v0950420, Lj1g3v0050960, Lj4g3v0073530, Lj1g3v4763500, Lj0g3v0193909, Lj2g3v0345080, Lj3g3v1238860, Lj6g3v0896520, Lj0g3v0274579,
Lj0g3v0158429, Lj5g3v0528780, Lj0g3v0179009, Lj1g3v0526490, Lj0g3v0183559, Lj4g3v1720860, Lj0g3v0096049, Lj0g3v0271509, Lj2g3v3109550, Lj4g3v1345710, Lj0g3v0227729, Lj1g3v0415320, Lj0g3v0224649, Lj3g3v1379440, Lj6g3v1392530, Lj0g3v0006329, Lj4g3v0149380, Lj6g3v0925760, Lj6g3v1880040, Lj2g3v0824660, Lj1g3v0415790, Lj3g3v0966720, Lj4g3v1881800, Lj0g3v0223079, Lj0g3v0163719,
Lj3g3v3338580, Lj6g3v0523920, Lj0g3v0235059, Lj2g3v2537500, Lj3g3v1340340, Lj0g3v0035539, Lj5g3v0805130, Lj6g3v1088830, Lj0g3v0102779, Lj5g3v1698920, Lj0g3v0076709, Lj5g3v0963180, Lj1g3v3944850, Lj1g3v3445320, Lj2g3v1984690, Lj0g3v0076699, Lj6g3v0508400, Lj0g3v0016939, Lj2g3v0483900, Lj0g3v0002969, Lj3g3v0964200, Lj0g3v0226279, Lj2g3v2877190, Lj4g3v0768480, Lj1g3v1147520,
Lj3g3v3056610, Lj2g3v1550490, Lj0g3v0032359, Lj5g3v2182570, Lj2g3v0483890, Lj5g3v1131830, Lj1g3v0268940, Lj0g3v0244309, Lj0g3v0092179, Lj1g3v2938560, Lj1g3v2994560, Lj5g3v0444870, Lj0g3v0218359, Lj3g3v3033170, Lj0g3v0257069, Lj0g3v0284619, Lj0g3v0036219, Lj0g3v0157489, Lj0g3v0171559, Lj0g3v0142979, Lj0g3v0056329, Lj0g3v0221989, Lj1g3v3902690, Lj4g3v2015140, Lj1g3v1222460,
Lj4g3v0462570, Lj0g3v0267399, Lj0g3v0279469, Lj1g3v2140840, Lj4g3v0486130, Lj0g3v0274119, Lj5g3v0526350, Lj0g3v0019439, Lj0g3v0162059, Lj0g3v0094679, Lj4g3v2846270, Lj3g3v0461080, Lj2g3v1014160, Lj5g3v0526540, Lj0g3v0049469, Lj6g3v1078570, Lj0g3v0277919, Lj0g3v0231169, Lj1g3v3716230, Lj0g3v0227599, Lj1g3v0246790, Lj4g3v2605950, Lj0g3v0002909, Lj0g3v0059999, Lj1g3v4446740,
Lj0g3v0201749, Lj3g3v0306880, Lj0g3v0077919, Lj6g3v1187550, Lj0g3v0067179, Lj6g3v1732730, Lj6g3v1066020, Lj0g3v0219329, Lj2g3v1068960, Lj1g3v4804120, Lj0g3v0152289, Lj6g3v1693490, Lj3g3v2807890, Lj1g3v0084930, Lj1g3v0827060, Lj1g3v2296390, Lj0g3v0223739, Lj6g3v0925740, Lj5g3v0616410, Lj5g3v0841330, Lj0g3v0018279, Lj0g3v0261809, Lj2g3v1294250, Lj4g3v1286180, Lj5g3v1949500,
Lj1g3v4763810, Lj0g3v0194189, Lj0g3v0284119, Lj4g3v2690700, Lj2g3v1729110, Lj5g3v0615760, Lj0g3v0009179, Lj3g3v1631750, Lj5g3v0681250, Lj0g3v0003619, Lj0g3v0126019, Lj4g3v2917570, Lj1g3v2096040, Lj0g3v0088469, Lj0g3v0248649, Lj0g3v0060989, Lj1g3v2373600, Lj0g3v0115129, Lj0g3v0040899, Lj0g3v0239709, Lj2g3v0136350, Lj5g3v1014850, Lj4g3v1746250, Lj3g3v2691760, Lj1g3v1387060,
Lj0g3v0036499, Lj0g3v0083099, Lj0g3v0225909, Lj1g3v4484130, Lj0g3v0244329, Lj3g3v0948300, Lj3g3v1297030, Lj0g3v0142119, Lj2g3v2659330, Lj0g3v0072809, Lj2g3v1647930, Lj1g3v4763960, Lj1g3v0130050, Lj4g3v2192540, Lj4g3v1235940, Lj1g3v3608320, Lj6g3v1513780, Lj0g3v0214699, Lj0g3v0071739, Lj3g3v1665810, Lj0g3v0153309, Lj3g3v1378310, Lj6g3v1915640, Lj4g3v0153820, Lj0g3v0110109,
Lj0g3v0098379, Lj0g3v0213249, Lj1g3v4955200, Lj0g3v0084239, Lj4g3v1881000, Lj2g3v0824630, Lj1g3v3847170, Lj3g3v2027310, Lj2g3v0104810, Lj2g3v2855930, Lj4g3v1034370, Lj2g3v1550250, Lj3g3v2054350, Lj0g3v0189569, Lj2g3v3071920, Lj0g3v0089709, Lj0g3v0251859, Lj1g3v4484100, Lj0g3v0126439, Lj2g3v0621190, Lj6g3v0936940, Lj3g3v3639850, Lj1g3v1785880, Lj3g3v1855650, Lj0g3v0158859,
Lj2g3v3072940, Lj0g3v0199959, Lj1g3v0037780, Lj0g3v0117049, Lj0g3v0012219, Lj5g3v0085160, Lj1g3v1708950, Lj0g3v0032129, Lj5g3v1872910, Lj0g3v0094749, Lj3g3v2341030, Lj0g3v0088319, Lj1g3v2254720, Lj2g3v0766620, Lj0g3v0082589, Lj1g3v4435420, Lj4g3v0072330, Lj0g3v0067999, Lj0g3v0212229, Lj1g3v4276570, Lj3g3v3006140, Lj0g3v0076559, Lj6g3v1175120, Lj3g3v3639030, Lj3g3v2921050,
Lj1g3v2512650, Lj0g3v0033069, Lj0g3v0088819, Lj0g3v0034089, Lj3g3v0932390, Lj3g3v0825040, Lj2g3v0604380, Lj3g3v0950130, Lj3g3v3360750, Lj0g3v0014649, Lj0g3v0000979, Lj3g3v0300670, Lj0g3v0252009, Lj3g3v1060150, Lj0g3v0152339, Lj6g3v1886550, Lj3g3v1770600, Lj0g3v0200319, Lj4g3v0336600, Lj2g3v1014250, Lj1g3v2581040, Lj1g3v2724940, Lj3g3v3639780, Lj3g3v0966530, Lj1g3v1441370,
Lj0g3v0001539, Lj4g3v1813490, Lj2g3v1014430, Lj1g3v3834190, Lj0g3v0169919, Lj2g3v0043660, Lj1g3v2994510, Lj0g3v0113779, Lj4g3v0462670, Lj5g3v2240860, Lj4g3v0877640, Lj1g3v2626250, Lj6g3v1382290, Lj6g3v1776640, Lj3g3v0129310, Lj1g3v2925250, Lj0g3v0169689, Lj0g3v0062599, Lj0g3v0266619, Lj0g3v0260809, Lj5g3v0868290, Lj6g3v0920380, Lj1g3v0054690, Lj1g3v2894980, Lj1g3v4752990,
Lj3g3v1404090, Lj2g3v0766510, Lj2g3v3054240, Lj0g3v0127299, Lj3g3v1339060, Lj2g3v2087960, Lj6g3v0777240, Lj1g3v0579490, Lj5g3v0642680, Lj4g3v0177480, Lj0g3v0011549, Lj2g3v0621180, Lj0g3v0278749, Lj4g3v0485930, Lj0g3v0082649, Lj1g3v0052080, Lj4g3v1599320, Lj5g3v1513570, Lj1g3v4288760, Lj0g3v0003389, Lj5g3v2133720, Lj5g3v1207870, Lj5g3v2099640, Lj2g3v0632550, Lj5g3v1314600,
Lj0g3v0243019, Lj6g3v1559330, Lj3g3v0338920, Lj4g3v1514840, Lj3g3v2443200, Lj0g3v0143919, Lj4g3v2024000, Lj0g3v0127859, Lj0g3v0070219, Lj0g3v0026779, Lj4g3v0644080, Lj0g3v0261389, Lj1g3v1787770, Lj6g3v1065940, Lj0g3v0048649, Lj1g3v4690410, Lj4g3v0450400, Lj0g3v0178279, Lj1g3v3329300, Lj2g3v1391590, Lj0g3v0258489, Lj0g3v0019669, Lj1g3v5020770, Lj0g3v0094369, Lj1g3v0874210,
Lj2g3v2001420, Lj0g3v0127869, Lj4g3v0341150, Lj3g3v2576820, Lj1g3v3441330, Lj0g3v0257839, Lj4g3v2325810, Lj2g3v0914150, Lj4g3v0654840, Lj0g3v0173419, Lj4g3v1202210, Lj0g3v0050249, Lj2g3v1349150, Lj4g3v1288460, Lj6g3v0527270, Lj0g3v0104669, Lj1g3v2143380, Lj4g3v2616120, Lj1g3v0244730, Lj1g3v0592090, Lj0g3v0159089, Lj5g3v1003400, Lj2g3v1391610, Lj0g3v0146399, Lj5g3v0712250,
Lj0g3v0264259, Lj0g3v0225649, Lj0g3v0067899, Lj0g3v0264459, Lj3g3v1517410, Lj0g3v0168019, Lj0g3v0255159, Lj6g3v2258890, Lj1g3v2611490, Lj6g3v2080270, Lj2g3v2245110, Lj0g3v0065279, Lj4g3v3015260, Lj0g3v0275079, Lj1g3v2692700, Lj4g3v2215120, Lj1g3v2584580, Lj1g3v3834200, Lj1g3v0579460, Lj0g3v0218649, Lj0g3v0139549, Lj5g3v1176760, Lj2g3v3188400, Lj1g3v0841440, Lj5g3v1014840,
Lj0g3v0078789, Lj0g3v0251379, Lj1g3v1316890, Lj1g3v4154920, Lj5g3v2218230, Lj1g3v4154930, Lj0g3v0196539, Lj0g3v0285489, Lj4g3v0987810, Lj0g3v0186209, Lj2g3v2083370, Lj1g3v2373590, Lj5g3v0659610, Lj1g3v1288020, Lj0g3v0276039, Lj0g3v0238019, Lj0g3v0061479, Lj0g3v0001569, Lj0g3v0022889, Lj0g3v0112899, Lj3g3v2908670, Lj1g3v4578880, Lj2g3v2522140, Lj1g3v4483760, Lj0g3v0197349,
Lj1g3v2156570, Lj1g3v0491040, Lj0g3v0090829, Lj4g3v0668010, Lj1g3v4807670, Lj3g3v0563890, Lj1g3v1785700, Lj0g3v0134249, Lj4g3v0177640, Lj0g3v0223069, Lj5g3v2013820, Lj1g3v2596950, Lj0g3v0187889, Lj6g3v0775940, Lj1g3v1092680, Lj1g3v4955140, Lj0g3v0045729, Lj4g3v0254390, Lj3g3v0965630, Lj0g3v0231849, Lj3g3v0428350, Lj2g3v1014210, Lj0g3v0282669, Lj5g3v0962640, Lj0g3v0174829,
Lj0g3v0219939, Lj1g3v1787950, Lj4g3v1682040, Lj0g3v0099789, Lj5g3v0626620, Lj5g3v1533410, Lj2g3v1659250, Lj0g3v0007139, Lj0g3v0069469, Lj0g3v0063989, Lj4g3v1330360, Lj4g3v1388940, Lj0g3v0043879, Lj1g3v2093280, Lj0g3v0193819, Lj1g3v1183580, Lj0g3v0011529, Lj0g3v0220059, Lj0g3v0260759, Lj0g3v0113609, Lj5g3v2182560, Lj3g3v1616160, Lj0g3v0212289, Lj0g3v0049749, Lj2g3v2855950,
Lj0g3v0074139, Lj3g3v1238840, Lj0g3v0265239, Lj1g3v2035100, Lj3g3v1983390, Lj0g3v0157409, Lj4g3v1586950, Lj5g3v2183640, Lj5g3v1208140, Lj1g3v0775800, Lj1g3v4081820, Lj0g3v0087849, Lj5g3v1913910, Lj0g3v0043459, Lj1g3v4752770, Lj0g3v0102789, Lj5g3v2112340, Lj5g3v1131790, Lj3g3v1981280, Lj6g3v1077850, Lj1g3v4727870, Lj0g3v0000959, Lj1g3v0913220, Lj4g3v0586760, Lj3g3v1380490,
Lj0g3v0060679, Lj0g3v0284179, Lj0g3v0199509, Lj0g3v0004399, Lj0g3v0015189, Lj3g3v1475670, Lj5g3v0626560, Lj5g3v0875910, Lj2g3v2902420, Lj3g3v1407520, Lj1g3v0013260, Lj0g3v0059309, Lj4g3v1285010, Lj6g3v0673180, Lj0g3v0255379, Lj1g3v0244710, Lj0g3v0132919, Lj0g3v0200959, Lj0g3v0175179, Lj2g3v1647690, Lj0g3v0206599, Lj0g3v0042429, Lj5g3v0845680, Lj0g3v0235079, Lj0g3v0047509,
Lj2g3v0044840, Lj1g3v2611620, Lj0g3v0139279, Lj0g3v0200019, Lj0g3v0138779, Lj0g3v0167579, Lj4g3v2655230, Lj0g3v0224259, Lj3g3v0821500, Lj1g3v1356820, Lj3g3v0807690, Lj4g3v1896540, Lj2g3v0276740, Lj5g3v0308890, Lj0g3v0278409, Lj0g3v0020269, Lj3g3v3085810, Lj0g3v0049269, Lj3g3v1128980, Lj5g3v0197030, Lj0g3v0098079, Lj0g3v0209789, Lj4g3v1330580, Lj0g3v0163979, Lj0g3v0111989,
Lj3g3v3475740, Lj1g3v0715620, Lj3g3v0424170, Lj1g3v0913250, Lj0g3v0186249, Lj1g3v0411410, Lj3g3v2318350, Lj0g3v0179289, Lj0g3v0067499, Lj1g3v2127230, Lj4g3v1130570, Lj1g3v4764720, Lj0g3v0185179, Lj2g3v0415210, Lj5g3v1517800, Lj4g3v2641110, Lj5g3v2179690, Lj3g3v1378320, Lj0g3v0124919, Lj0g3v0081009, Lj4g3v3099180, Lj1g3v3078360, Lj3g3v0370400, Lj1g3v4263380, Lj0g3v0215359,
Lj0g3v0121039, Lj0g3v0267259, Lj2g3v2135960, Lj0g3v0155999, Lj2g3v1828710, Lj0g3v0015799, Lj0g3v0229289, Lj2g3v0766500, Lj0g3v0046569, Lj4g3v2785670, Lj1g3v2839200, Lj0g3v0088629, Lj4g3v1389160, Lj4g3v1107570, Lj1g3v1376660, Lj5g3v1427670, Lj0g3v0231589, Lj2g3v0039080, Lj0g3v0082659, Lj2g3v1659290, Lj1g3v2296470, Lj0g3v0156519, Lj1g3v1638650, Lj0g3v0155699, Lj1g3v3904430,
Lj0g3v0275699, Lj3g3v2576610, Lj0g3v0034389, Lj0g3v0247549, Lj1g3v2610290, Lj0g3v0088349, Lj3g3v1642110, Lj1g3v2326680, Lj1g3v5060500, Lj1g3v4657810, Lj4g3v1893240, Lj0g3v0150009, Lj0g3v0230739, Lj2g3v1757320, Lj0g3v0217169, Lj1g3v3445310, Lj1g3v4790900, Lj0g3v0016299, Lj0g3v0221289, Lj0g3v0162829, Lj4g3v1599240, Lj2g3v0156870, Lj3g3v3199770, Lj1g3v4955170, Lj3g3v3640120,
Lj3g3v0462280, Lj2g3v2183280, Lj0g3v0039769, Lj0g3v0165199, Lj6g3v1049070, Lj0g3v0260099, Lj2g3v3090620, Lj5g3v2179950, Lj0g3v0076969, Lj2g3v1984640, Lj1g3v0116480, Lj3g3v2315310, Lj0g3v0023099, Lj0g3v0240509, Lj3g3v0397290, Lj0g3v0122999, Lj2g3v1659260, Lj1g3v1816560, Lj6g3v0000070, Lj1g3v1784240, Lj3g3v0618220, Lj3g3v1113640, Lj4g3v0336300, Lj1g3v4434210, Lj0g3v0038129,
Lj3g3v1377990, Lj3g3v0042060, Lj2g3v0743240, Lj1g3v2267200, Lj0g3v0179019, Lj1g3v2100360, Lj2g3v1659280, Lj6g3v1467200, Lj0g3v0020509, Lj1g3v0270200, Lj1g3v1558980, Lj0g3v0244369, Lj0g3v0261329, Lj1g3v1385150, Lj2g3v3318870, Lj1g3v2126220, Lj1g3v0764360, Lj0g3v0126229, Lj2g3v2904900, Lj4g3v1107790, Lj0g3v0260409, Lj4g3v2119290, Lj2g3v3317700, Lj4g3v2575020, Lj3g3v1063600,
Lj2g3v1012900, Lj0g3v0043039, Lj5g3v2027180, Lj3g3v0652740, Lj2g3v0636950, Lj4g3v2604710, Lj0g3v0004999, Lj0g3v0045699, Lj0g3v0164019, Lj0g3v0258879, Lj4g3v0974400, Lj2g3v2411380, Lj0g3v0194409, Lj3g3v2851370, Lj0g3v0216419, Lj0g3v0155069, Lj0g3v0149869, Lj0g3v0124089, Lj6g3v1753300, Lj1g3v2941920, Lj0g3v0057649, Lj1g3v1222430, Lj1g3v0128840, Lj5g3v0615260, Lj0g3v0197729,
Lj2g3v1242250, Lj0g3v0212999, Lj6g3v0057930, Lj6g3v1126240, Lj0g3v0221029, Lj4g3v0450160, Lj0g3v0098349, Lj6g3v1065730, Lj0g3v0285069, Lj0g3v0151649, Lj0g3v0124639, Lj1g3v1077850, Lj0g3v0043979, Lj6g3v1693560, Lj0g3v0093249, Lj1g3v3089420, Lj3g3v1956730, Lj3g3v0965750, Lj0g3v0064509, Lj1g3v0037790, Lj4g3v0586790, Lj3g3v2532260, Lj2g3v1968240, Lj1g3v2035070, Lj0g3v0042419,
Lj1g3v0362060, Lj1g3v3904390, Lj0g3v0141079, Lj4g3v1388810, Lj2g3v1058200, Lj0g3v0058939, Lj0g3v0263809, Lj1g3v4012900, Lj0g3v0099589, Lj3g3v1340350, Lj4g3v2820000, Lj0g3v0160229, Lj0g3v0176429, Lj6g3v1513840, Lj6g3v1008120, Lj3g3v1015470, Lj2g3v1985020, Lj0g3v0127389, Lj0g3v0064879, Lj3g3v1652310, Lj4g3v2295560, Lj3g3v0719870, Lj0g3v0251949, Lj6g3v1691320, Lj0g3v0070229,
Lj0g3v0159469, Lj2g3v1805140, Lj2g3v1277580, Lj3g3v2693430, Lj4g3v1999870, Lj3g3v2075880, Lj2g3v3058560, Lj6g3v2218450, Lj0g3v0191519, Lj5g3v0615730, Lj1g3v1481780, Lj5g3v1811100, Lj5g3v1014750, Lj4g3v1329150, Lj2g3v0025860, Lj4g3v2917560, Lj0g3v0151819, Lj0g3v0041229, Lj2g3v1277380, Lj4g3v0816690, Lj6g3v2218250, Lj5g3v2045240, Lj0g3v0248349, Lj6g3v1693920, Lj4g3v2091490,
Lj2g3v1404810, Lj4g3v2728260, Lj6g3v1900250, Lj1g3v2512630, Lj0g3v0186419, Lj5g3v0977410, Lj0g3v0008269, Lj0g3v0102099, Lj3g3v3541690, Lj1g3v1787780, Lj3g3v1834120, Lj0g3v0219309, Lj5g3v1927390, Lj3g3v0290320, Lj0g3v0252049, Lj4g3v1877090, Lj0g3v0263269, Lj2g3v0609600, Lj4g3v0388260, Lj0g3v0057429, Lj2g3v0276750, Lj4g3v2179160, Lj6g3v1691350, Lj2g3v0934090, Lj5g3v2045080,
Lj2g3v1366050, Lj2g3v0854160, Lj0g3v0116129, Lj1g3v3316260, Lj3g3v0966320, Lj0g3v0255849, Lj0g3v0081019, Lj3g3v0681700, Lj0g3v0175679, Lj0g3v0024019, Lj0g3v0288559, Lj0g3v0185779, Lj0g3v0153689, Lj2g3v0914340, Lj0g3v0119369, Lj2g3v0813090, Lj6g3v1933980, Lj0g3v0109949, Lj3g3v1517440, Lj3g3v2027420, Lj0g3v0196249, Lj4g3v2023950, Lj0g3v0115569, Lj0g3v0247949, Lj4g3v0669830,
Lj0g3v0006219, Lj0g3v0254829, Lj5g3v0540000, Lj0g3v0129579, Lj6g3v1559340, Lj0g3v0113719, Lj1g3v3976130, Lj0g3v0272639, Lj1g3v0162580, Lj1g3v3975670, Lj4g3v0668390, Lj4g3v2348000, Lj6g3v0778660, Lj1g3v3317330, Lj1g3v2774510, Lj4g3v1212400, Lj0g3v0284199, Lj0g3v0208099, Lj0g3v0061459, Lj1g3v4081810, Lj2g3v0560040, Lj3g3v1667280, Lj4g3v1154260, Lj6g3v1675410, Lj0g3v0179889,
Lj1g3v3608360, Lj2g3v0533580, Lj6g3v1692530, Lj1g3v3441340, Lj0g3v0245329, Lj0g3v0037199, Lj1g3v1785490, Lj0g3v0231349, Lj6g3v1093400, Lj1g3v5062500, Lj2g3v0205730, Lj0g3v0200919, Lj5g3v0975580, Lj5g3v0868370, Lj0g3v0003249, Lj4g3v2775620, Lj3g3v0938210, Lj0g3v0060259, Lj0g3v0201129, Lj0g3v0278459, Lj0g3v0216539, Lj0g3v0172599, Lj0g3v0146409, Lj5g3v0817380, Lj3g3v3312880,
Lj1g3v3542700, Lj0g3v0076109, Lj0g3v0035339, Lj4g3v0037540, Lj0g3v0096549, Lj5g3v1452340, Lj0g3v0086599, Lj0g3v0276809, Lj3g3v2908380, Lj0g3v0250659, Lj2g3v0704820, Lj0g3v0229519, Lj5g3v1496720, Lj6g3v0463410, Lj1g3v1943910, Lj1g3v4317490, Lj1g3v1182020, Lj1g3v1991570, Lj4g3v2140140, Lj1g3v1479430, Lj2g3v1455080, Lj4g3v2172780, Lj0g3v0081599, Lj1g3v3404420, Lj2g3v0660300,
Lj4g3v0879070, Lj0g3v0177549, Lj0g3v0100499, Lj0g3v0012229, Lj3g3v1393810, Lj0g3v0281489, Lj5g3v1329820, Lj1g3v3642120, Lj0g3v0209469, Lj5g3v0155470, Lj0g3v0178819, Lj1g3v2099350, Lj0g3v0240209, Lj0g3v0174909, Lj1g3v4753160, Lj4g3v2265240, Lj1g3v3328830, Lj1g3v2581030, Lj2g3v2469330, Lj1g3v2559460, Lj0g3v0117639, Lj3g3v3513700, Lj4g3v2976910, Lj6g3v1382310, Lj4g3v0189890,
Lj1g3v2682540, Lj0g3v0174519, Lj0g3v0131879, Lj1g3v3716350, Lj0g3v0042269, Lj3g3v0755040, Lj0g3v0220869, Lj0g3v0111909, Lj3g3v3085790, Lj5g3v2029530, Lj6g3v0925780, Lj0g3v0071139, Lj0g3v0158409, Lj3g3v3363540, Lj4g3v0587820, Lj0g3v0191359, Lj1g3v0317980, Lj0g3v0194469, Lj0g3v0119849, Lj1g3v1147530, Lj1g3v3979380, Lj5g3v1596260, Lj4g3v0119870, Lj0g3v0167409, Lj0g3v0181729,
Lj0g3v0059639, Lj4g3v0473200, Lj2g3v0636000, Lj0g3v0249229, Lj4g3v1259130, Lj0g3v0136399, Lj3g3v0428720, Lj3g3v0966100, Lj1g3v2127260, Lj3g3v0708200, Lj5g3v1131800, Lj2g3v0777420, Lj4g3v0462720, Lj0g3v0199359, Lj0g3v0186669, Lj2g3v1242240, Lj2g3v3034010, Lj0g3v0243329, Lj0g3v0117739, Lj5g3v2265250, Lj1g3v0984250, Lj1g3v4615510, Lj1g3v3766060, Lj3g3v2576620, Lj6g3v0609870,
Lj0g3v0056439, Lj0g3v0165879, Lj3g3v0669100, Lj1g3v0129710, Lj2g3v0704960, Lj0g3v0062609, Lj5g3v1913990, Lj2g3v0075260, Lj2g3v2029950, Lj4g3v2434980, Lj0g3v0050469, Lj3g3v2341020, Lj0g3v0238549, Lj2g3v0795770, Lj0g3v0268899, Lj6g3v1162880, Lj0g3v0070059, Lj5g3v1014970, Lj0g3v0282079, Lj6g3v2017570, Lj3g3v3689950, Lj1g3v1525940, Lj3g3v0669160, Lj0g3v0014209, Lj0g3v0278629,
Lj3g3v0461790, Lj6g3v1138480, Lj0g3v0274969, Lj5g3v1174260, Lj5g3v0089470, Lj5g3v2288540, Lj5g3v2258610, Lj3g3v1770630, Lj5g3v0868280, Lj6g3v1177210, Lj0g3v0275609, Lj2g3v1014260, Lj0g3v0139049, Lj4g3v1328870, Lj0g3v0190759, Lj0g3v0250209, Lj5g3v0433780, Lj0g3v0229089, Lj0g3v0024349, Lj0g3v0032149, Lj0g3v0047859, Lj0g3v0283499, Lj0g3v0004969, Lj1g3v3690060, Lj2g3v0091170,
Lj0g3v0188829, Lj3g3v2887120, Lj5g3v0279060, Lj2g3v0798840, Lj1g3v4446810, Lj1g3v0785990, Lj2g3v1468000, Lj5g3v0528680, Lj0g3v0022669, Lj3g3v2515240, Lj5g3v1017030, Lj2g3v0010340, Lj4g3v2400680, Lj0g3v0067459, Lj6g3v0936930, Lj4g3v0386220, Lj3g3v1876250, Lj0g3v0084699, Lj1g3v2942040, Lj3g3v0461770, Lj2g3v1012790, Lj5g3v2264000, Lj0g3v0160819, Lj0g3v0180999, Lj5g3v1699330,
Lj1g3v0250080, Lj0g3v0206549, Lj0g3v0238319, Lj3g3v1665640, Lj5g3v0539950, Lj3g3v2576450, Lj2g3v0813140, Lj5g3v2240820, Lj3g3v0937790, Lj0g3v0045299, Lj4g3v2963440, Lj0g3v0225769, Lj4g3v0153750, Lj1g3v4241100, Lj3g3v0478070, Lj6g3v1149690, Lj0g3v0256779, Lj1g3v2450170, Lj5g3v2298040, Lj3g3v0420630, Lj3g3v0755060, Lj0g3v0276069, Lj1g3v1222350, Lj2g3v0437640, Lj3g3v1617190,
Lj0g3v0076739, Lj4g3v0335760, Lj1g3v5034870, Lj0g3v0148209, Lj2g3v1560850, Lj1g3v3330240, Lj0g3v0048479, Lj1g3v1787940, Lj0g3v0272959, Lj0g3v0117189, Lj5g3v2060740, Lj1g3v4237990, Lj5g3v1604500, Lj1g3v0318030, Lj4g3v0654210, Lj2g3v3337500, Lj1g3v2659310, Lj6g3v0647530, Lj4g3v0485940, Lj4g3v0599880, Lj0g3v0130249, Lj0g3v0001019, Lj0g3v0019679, Lj3g3v3056830, Lj0g3v0061609,
Lj2g3v1469750, Lj5g3v0868330, Lj0g3v0102819, Lj3g3v3260410, Lj2g3v1338860, Lj2g3v3281270, Lj0g3v0181589, Lj5g3v0855810, Lj0g3v0129499, Lj0g3v0168569, Lj0g3v0171689, Lj0g3v0231829, Lj1g3v4156000, Lj2g3v1728760, Lj0g3v0173729, Lj1g3v1183560, Lj1g3v0112950, Lj4g3v0281020, Lj1g3v1787740, Lj2g3v0415300, Lj0g3v0024009, Lj4g3v0353460, Lj3g3v2660930, Lj4g3v3114850, Lj0g3v0196599,
Lj2g3v1013070, Lj0g3v0045209, Lj5g3v0616100, Lj2g3v2612000, Lj6g3v1018460, Lj0g3v0100319, Lj3g3v1011140, Lj2g3v1633190, Lj0g3v0264979, Lj0g3v0224529, Lj0g3v0141759, Lj0g3v0114769, Lj0g3v0156599, Lj0g3v0084359, Lj0g3v0134059, Lj4g3v0879140, Lj0g3v0125319, Lj5g3v2058580, Lj0g3v0055279, Lj4g3v3061540, Lj0g3v0206829, Lj0g3v0142779, Lj1g3v1787670, Lj3g3v1128970, Lj3g3v0948290,
Lj4g3v0654420, Lj0g3v0058029, Lj3g3v0129320, Lj3g3v3338150, Lj0g3v0248669, Lj2g3v3125240, Lj6g3v0574860, Lj0g3v0241789, Lj6g3v0597010, Lj4g3v0072460, Lj0g3v0259869, Lj3g3v0755100, Lj6g3v1932840, Lj2g3v1834010, Lj3g3v2297650, Lj1g3v3753750, Lj1g3v4205490, Lj0g3v0191809, Lj1g3v1276990, Lj5g3v1696840, Lj1g3v3329280, Lj2g3v1816230, Lj0g3v0012929, Lj1g3v1787990, Lj3g3v0428660,
Lj1g3v4752890, Lj1g3v2071040, Lj0g3v0258279, Lj2g3v0192050, Lj4g3v0998910, Lj4g3v1097270, Lj6g3v1049090, Lj0g3v0141459, Lj0g3v0022829, Lj0g3v0001999, Lj4g3v0609900, Lj1g3v0841450, Lj4g3v3113130, Lj0g3v0016339, Lj5g3v1498070, Lj1g3v1134010, Lj6g3v1372070, Lj2g3v0063750, Lj5g3v1517780, Lj1g3v3182450, Lj1g3v2036400, Lj1g3v2823890, Lj0g3v0070239, Lj1g3v0589790, Lj5g3v0586570,
Lj1g3v2143340, Lj4g3v1327690, Lj0g3v0023269, Lj5g3v1817300, Lj2g3v0179300, Lj5g3v0670420, Lj6g3v0647490, Lj0g3v0171259, Lj1g3v4515970, Lj0g3v0278739, Lj1g3v4565050, Lj0g3v0155689, Lj0g3v0181099, Lj0g3v0088459, Lj4g3v0879180, Lj0g3v0235119, Lj1g3v3218140, Lj0g3v0024319, Lj3g3v2706660, Lj4g3v1388430, Lj1g3v2125950, Lj6g3v0000080, Lj3g3v1403880, Lj0g3v0163839, Lj1g3v4794020,
Lj2g3v1731290, Lj5g3v0975490, Lj1g3v2898500, Lj3g3v3639210, Lj6g3v1887940, Lj2g3v0661600, Lj3g3v2027150, Lj1g3v2938570, Lj1g3v4752620, Lj2g3v1576460, Lj2g3v1647940, Lj5g3v1864550, Lj2g3v0146570, Lj3g3v0428410, Lj2g3v0013740, Lj5g3v1602450, Lj3g3v3200830, Lj0g3v0172189, Lj0g3v0015269, Lj0g3v0235459, Lj0g3v0140339, Lj5g3v1206610, Lj0g3v0243119, Lj5g3v1015110, Lj0g3v0170039,
Lj2g3v0632240, Lj5g3v2112330, Lj5g3v1402640, Lj0g3v0111069, Lj1g3v2140800, Lj0g3v0072169, Lj6g3v1812180, Lj1g3v1526060, Lj0g3v0046719, Lj0g3v0235919, Lj0g3v0286649, Lj1g3v1785690, Lj6g3v0450070, Lj4g3v2249040, Lj0g3v0040609, Lj0g3v0003539, Lj4g3v0732800, Lj3g3v0966430, Lj0g3v0273499, Lj1g3v2983440, Lj5g3v1015150, Lj0g3v0160149, Lj0g3v0167269, Lj1g3v2096000, Lj0g3v0205649,
Lj0g3v0285519, Lj0g3v0103059, Lj2g3v2002500, Lj0g3v0201159, Lj6g3v0585810, Lj0g3v0217189, Lj0g3v0010939, Lj0g3v0184649, Lj5g3v1533510, Lj1g3v1091130, Lj2g3v1437130, Lj0g3v0022959, Lj0g3v0193429, Lj0g3v0226469, Lj0g3v0113789, Lj6g3v1898160, Lj0g3v0081359, Lj0g3v0037169, Lj0g3v0112859, Lj5g3v1500420, Lj3g3v1993750, Lj0g3v0268539, Lj0g3v0235569, Lj4g3v1153010, Lj3g3v2515470,
Lj0g3v0123009, Lj4g3v1634180, Lj0g3v0090999, Lj0g3v0090089, Lj0g3v0081449, Lj4g3v0280970, Lj3g3v2742990, Lj5g3v2179890, Lj1g3v0411400, Lj0g3v0056449, Lj0g3v0085569, Lj0g3v0152599, Lj3g3v1642190, Lj3g3v0428690, Lj6g3v2006530, Lj4g3v2020420, Lj0g3v0039309, Lj3g3v2315390, Lj3g3v3638970, Lj1g3v2035320, Lj0g3v0242769, Lj0g3v0124539, Lj1g3v0318620, Lj1g3v2536130, Lj0g3v0252279,
Lj0g3v0237109, Lj2g3v0604400, Lj0g3v0251299, Lj5g3v1131910, Lj3g3v0424020, Lj2g3v0632530, Lj0g3v0275589, Lj0g3v0229909, Lj1g3v2372400, Lj3g3v2314150, Lj0g3v0173539, Lj5g3v1415350, Lj0g3v0193089, Lj2g3v0634980, Lj1g3v1316880, Lj0g3v0106229, Lj0g3v0252349, Lj0g3v0023469, Lj3g3v2737510, Lj3g3v2693420, Lj3g3v1113170, Lj4g3v0816840, Lj0g3v0159069, Lj0g3v0066489, Lj2g3v0010460,
Lj0g3v0173589, Lj5g3v2183650, Lj0g3v0271319, Lj4g3v1725050, Lj0g3v0271189, Lj0g3v0286099, Lj6g3v0873270, Lj3g3v1407340, Lj3g3v0755780, Lj0g3v0183739, Lj3g3v1472530, Lj2g3v0402990, Lj1g3v1842270, Lj2g3v1010180, Lj0g3v0099299, Lj1g3v1353680, Lj1g3v0935410, Lj3g3v2661300, Lj1g3v4916340, Lj0g3v0260839, Lj0g3v0167819, Lj5g3v0089490, Lj0g3v0179769, Lj0g3v0242799, Lj3g3v1475840
